L-lysine degradation via saccharopine pathway in Granulibacter bethesdensis CGDNIH1

Class: Amino-acid degradation. Proteins placed by automatic annotation (unreviewed entries).

Sub-pathway: glutaryl-CoA from L-lysine
Step 6 of 6: dihydrolipoyllysine-residue succinyltransferase (EC 2.3.1.61). Genes: GbCGDNIH1_2067 (Q0BQD7)
  N(6)-[(R)-dihydrolipoyl]-L-lysyl-[protein] + succinyl-CoA = N(6)-[(R)-S(8)-succinyldihydrolipoyl]-L-lysyl-[protein] + CoA [RHEA:15213]
